Organism: Solanum tuberosum
Source: MapMan bin assignment (Mercator4 v7, UniTato)

Genes assigned to this bin (1):
- Soltu.DM.04G010460

MapMan bin: RNA processing > pre-RNA group-I/-II intron splicing > PPR-type RNA splicing factor activities > plastidial PPR-type RNA splicing factor activities > RNA splicing factor *(PGR3)
Identifier: 15.2.1.2.15
Parent bin: RNA processing > pre-RNA group-I/-II intron splicing > PPR-type RNA splicing factor activities > plastidial PPR-type RNA splicing factor activities
